EMBL GEMs Thalassospira australica NP3b2: Galactose metabolism
Organism: Thalassospira australica NP3b2
3 reactions.
The model file names no subsystems; reactions are grouped by the subsystem or pathway that their identifiers have in BiGG, VMH, KEGG or MetaCyc, so a group may be only a fragment of its pathway.

1. Galactose 1 phosphate uridylyltransferase, EC 2.7.7.64
   Alpha-D-Galactose 1-phosphate + H+ + UTP ⇌ Diphosphate + UDPgalactose  (cytosol)

2. Beta-glucuronidase (tryptophanyl)
   H2O + Tryptophanyl-beta-D-glucuronide → D-Glucuronate + H+ + L-Tryptophan  (cytosol)

3. Glucuronosyltransferase (tryptophanyl)
   L-Tryptophan + UDP-D-glucuronate ⇌ UDP + Tryptophanyl-beta-D-glucuronide  (cytosol)